Pathway: Axon guidance - Pteropus alecto (black flying fox)
KEGG pathway pale04360
Organism: Pteropus alecto (black flying fox) (Eukaryotes > Animals > Mammals > Chiroptera)
Derived from the reference map by orthology, which does not show that the pathway is active here.
Class: Organismal Systems > Development and regeneration

Axon guidance represents a key stage in the formation of neuronal network. Axons are guided by a variety of guidance factors, such as netrins, ephrins, Slits, and semaphorins. These guidance cues are read by growth cone receptors, and signal transduction pathways downstream of these receptors converge onto the Rho GTPases to elicit changes in cytoskeletal organization that determine which way the growth cone will turn.

## Interactions and regulation (reference wiring, genes placed by orthology)
  Key: -> activation, -| inhibition, => induced expression, =| repressed expression, --- binding, -+- dissociation, ..> indirect effect, -/- lost interaction, ... state change.
  NTNG1 --- LRRC4C
  NTN1 -> DCC; the complex of DCC + UNC5C group (UNC5C, UNC5D, UNC5B, UNC5A)
  DCC -> PLCG1/PLCG2
  DCC -> PTK2 (phosphorylation)
  DCC --- NCK1
  NCK1 --- PAK1 group (PAK1, PAK2, PAK3, PAK4, PAK5, PAK6)
  PTK2 -> FYN; SRC
  SRC -> RAC1/RAC2/RAC3; CDC42
  CDC42 -> PAK1 group; ABLIM2/ABLIM3/ABLIM1
  RAC1/RAC2/RAC3 -> PAK1 group; ABLIM2/ABLIM3/ABLIM1
  FYN -> RAC1/RAC2/RAC3; CDC42
  FYN -| RHOA
  RHOA -> ROCK1/ROCK2
  PLCG1/PLCG2 -> Calcium cation (indirect effect)
  Calcium cation -> PPP3CA group (PPP3CA, PPP3CB, PPP3CC, PPP3R1, PPP3R2)
  PPP3CA group -> NFATC2/NFATC3/NFATC4 (dephosphorylation)
  NTNG2 --- LRRC4
  RGMA -> NEO1
  RGMA -| LRIG2
  NEO1 -> PTK2
  NEO1 --- ARHGEF12
  PTK2 -> RHOA (indirect effect)
  ROCK1/ROCK2 -> MYL5 group (MYL5, MYL9, 102885115 [MYL12], 102884859 [MYL12]) (phosphorylation)
  LRIG2 --- NEO1
  PTK2 -> DCC; UNC5C group (phosphorylation)
  UNC5C group --- PTPN11/102887205 [PTPN11]
  SRC -> DCC; UNC5C group (phosphorylation)
  EFNA4 group (EFNA4, EFNA1, EFNA3, EFNA5) -> RASA1; FYN; EPHA1 group (EPHA1, EPHA2, EPHA3, EPHA4, EPHA6, EPHA7, EPHA8)
  EPHA1 group -> ABL1; RASA1; NGEF
  NGEF -> RHOA
  NGEF -| RAC1/RAC2/RAC3; CDC42
  RASA1 -| HRAS/KRAS/NRAS
  HRAS/KRAS/NRAS -> MAPK1/MAPK3 (indirect effect)
  ABL1 -> ENAH
  EFNB1/EFNB3/EFNB2 -> NCK2; EPHB1 group (EPHB1, EPHB2, EPHB3, EPHB4, EPHB6)
  NCK2 -> PTK2
  EPHB1 group -> ABL1; RASA1; NGEF
  CXCL12 -> CXCR4
  CXCR4 -> GNAI3/GNAI1/GNAI2
  SLIT1 -> ROBO2; ROBO1
  ROBO1 -> SRGAP2/SRGAP1/SRGAP3; the complex of NCK2 + PAK1 group
  the complex of NCK2 + PAK1 group -> RAC1/RAC2/RAC3
  SRGAP2/SRGAP1/SRGAP3 -| CDC42
  ROBO2 -> SRGAP2/SRGAP1/SRGAP3; the complex of NCK2 + PAK1 group
  SLIT2 -> ROBO2; ROBO1
  ROBO3 -| ROBO1
  ABL1 -> ENAH; ROBO2; ROBO1 (phosphorylation)
  PAK1 group --- NCK2
  SEMA3F group (SEMA3F, SEMA3B, SEMA3D, SEMA3A, SEMA3E, SEMA3G, SEMA3C) -> NRP1
  L1CAM -> NRP1
  FES -> PLXNA1 group (PLXNA1, PLXNA4, PLXNA2, PLXNA3); the complex of DPYSL2 + DPYSL5 (phosphorylation)
  PLXNA1 group -> RAC1/RAC2/RAC3
  PLXNA1 group --- RND1; NRP1
  PAK1 group -> LIMK1/LIMK2 (phosphorylation)
  LIMK1/LIMK2 -| CFL1/CFL2 (phosphorylation)
  RND1 -| RHOA
  FYN -> PLXNA1 group; CDK5 (phosphorylation)
  CDK5 -> DPYSL2 (phosphorylation)
  RHOD -| RND1
  RHOD --- PLXNA1 group
  DPYSL5 --- DPYSL2
  GSK3B -> DPYSL2 (phosphorylation)
  SEMA4B group (SEMA4B, SEMA4G, SEMA4A, SEMA4C, SEMA4D, SEMA4F) -> PLXNB1/PLXNB3/PLXNB2
  PLXNB1/PLXNB3/PLXNB2 -| RAC1/RAC2/RAC3; RRAS
  PLXNB1/PLXNB3/PLXNB2 --- MET; RND1; ARHGEF12
  RRAS -> RHOA
  RHOA -> RAF1 (indirect effect)
  ARHGEF12 -> RHOA
  RND1 -> RHOA
  SEMA7A -> PLXNC1; ITGB1
  ITGB1 -> PTK2 (indirect effect)
  PTK2 -> MAPK1/MAPK3 (indirect effect)
  SHH -> PTCH1; BOC
  PTCH1 -> SMO
  SMO -> PRKCA
  SMO -> Calcium cation (indirect effect)
  Calcium cation -> PRKCA
  PRKCA -> ILK (phosphorylation)
  BOC -> SMO
  SMO -> FYN/SRC (phosphorylation, indirect effect)
  WNT5A/WNT5B -> FZD3; RYK
  RYK -> Calcium cation (indirect effect)
  Calcium cation -> CAMK2B group (CAMK2B, CAMK2A, CAMK2D, CAMK2G)
  FZD3 -> Calcium cation (indirect effect)
  WNT4 -> FZD3
  FZD3 -> PIK3CA group (PIK3CA, PIK3CB, PIK3CD, PIK3R1, PIK3R2, 102891637 [PIK3R1_2_3]) (indirect effect)
  PIK3CA group -> PDPK1 (indirect effect)
  PDPK1 -> the complex of PRKCZ + PARD6B/PARD6A + PARD3 (indirect effect)
  the complex of PRKCZ + PARD6B/PARD6A + PARD3 -| GSK3B (phosphorylation)
  the complex of BMP7 + GDF7 -> the complex of BMPR1B + BMPR2
  the complex of BMPR1B + BMPR2 -> LIMK1
  LIMK1 -| CFL1/CFL2 (phosphorylation)
  TRPC1 group (TRPC1, TRPC3, TRPC4, TRPC5, TRPC6) -> BMPR2
  PPP3CA group -> SSH3/SSH2/SSH1
  SSH3/SSH2/SSH1 -> CFL1/CFL2 (dephosphorylation)
  PARD3 --- the complex of PRKCZ + PARD6B/PARD6A

## Genes
  NTNG1 (102886347): netrin-G1 isoform X1 [K07522]
  NTNG2 (102882741): netrin-G2 [K16359]
  LRRC4C (102888068): leucine-rich repeat-containing protein 4C [K07523]
  LRRC4 (102897179): leucine-rich repeat-containing protein 4 [K16351]
  NTN1 (102892958): netrin-1 isoform X1 [K06843]
  NTN3 (102898760): netrin-3 [K06844]
  NTN4 (102882316): netrin-4 isoform X1 [K06845]
  DCC (102886027): netrin receptor DCC [K06765]
  PLCG1 (102896228): 1-phosphatidylinositol 4,5-bisphosphate phosphodiesterase gamma-1 isoform X1 [K01116; EC 3.1.4.11]
  PLCG2 (102883128): 1-phosphatidylinositol 4,5-bisphosphate phosphodiesterase gamma-2 [K05859; EC 3.1.4.11]
  TRPC1 (102890005): short transient receptor potential channel 1 isoform X2 [K04964]
  TRPC3 (102894586): short transient receptor potential channel 3 isoform X1 [K04966]
  TRPC4 (102884419): short transient receptor potential channel 4 isoform X1 [K04967]
  TRPC5 (102885596): short transient receptor potential channel 5 [K04968]
  TRPC6 (102883120): short transient receptor potential channel 6 isoform X1 [K04969]
  PPP3CA (102880029): serine/threonine-protein phosphatase 2B catalytic subunit alpha isoform isoform X1 [K04348; EC 3.1.3.16]
  PPP3CB (102883156): serine/threonine-protein phosphatase 2B catalytic subunit beta isoform isoform X1 [K04348; EC 3.1.3.16]
  PPP3CC (102898473): serine/threonine-protein phosphatase 2B catalytic subunit gamma isoform isoform X1 [K04348; EC 3.1.3.16]
  PPP3R1 (102894471): calcineurin subunit B type 1 [K06268]
  PPP3R2 (102895490): calcineurin subunit B type 2 [K06268]
  NFATC2 (102886274): nuclear factor of activated T-cells, cytoplasmic 2 isoform X1 [K17332]
  NFATC3 (102884312): LOW QUALITY PROTEIN: nuclear factor of activated T-cells, cytoplasmic 3 [K17333]
  NFATC4 (102888827): nuclear factor of activated T-cells, cytoplasmic 4 [K17334]
  PTK2 (102898998): focal adhesion kinase 1 [K05725; EC 2.7.10.2]
  FYN (102896849): tyrosine-protein kinase Fyn isoform X1 [K05703; EC 2.7.10.2]
  SRC (102891249): proto-oncogene tyrosine-protein kinase Src [K05704; EC 2.7.10.2]
  RAC1 (102897644): ras-related C3 botulinum toxin substrate 1 isoform X1 [K04392]
  RAC2 (102885507): ras-related C3 botulinum toxin substrate 2 [K07860]
  RAC3 (102887421): ras-related C3 botulinum toxin substrate 3 [K07861]
  CDC42 (102889114): cell division control protein 42 homolog [K04393]
  ABLIM2 (102894421): actin-binding LIM protein 2 [K07520]
  ABLIM3 (102883361): actin-binding LIM protein 3 isoform X3 [K07520]
  ABLIM1 (102898786): actin-binding LIM protein 1 isoform X6 [K07520]
  NCK1 (102882952): cytoplasmic protein NCK1 [K07365]
  PAK1 (102880323): LOW QUALITY PROTEIN: serine/threonine-protein kinase PAK 1 [K04409; EC 2.7.11.1]
  PAK2 (102886796): serine/threonine-protein kinase PAK 2 [K04410; EC 2.7.11.1]
  PAK3 (102886090): serine/threonine-protein kinase PAK 3 [K05733; EC 2.7.11.1]
  PAK4 (102880509): serine/threonine-protein kinase PAK 4 isoform X1 [K05734; EC 2.7.11.1]
  PAK5 (102884535): serine/threonine-protein kinase PAK 5 isoform X2 [K05736; EC 2.7.11.1]
  PAK6 (102896564): serine/threonine-protein kinase PAK 6 [K05735; EC 2.7.11.1]
  RHOA (102891515): transforming protein RhoA [K04513]
  ROCK1 (102879861): rho-associated protein kinase 1 isoform X1 [K04514; EC 2.7.11.39]
  ROCK2 (102897424): rho-associated protein kinase 2 [K17388; EC 2.7.11.39]
  UNC5C (102896781): netrin receptor UNC5C isoform X1 [K07521]
  UNC5D (102883405): netrin receptor UNC5D isoform X1 [K07521]
  UNC5B (102897042): netrin receptor UNC5B [K07521]
  UNC5A (102877866): netrin receptor UNC5A [K07521]
  PTPN11 (102889219): LOW QUALITY PROTEIN: tyrosine-protein phosphatase non-receptor type 11 [K07293; EC 3.1.3.48]
  102887205: tyrosine-protein phosphatase non-receptor type 11 [K07293; EC 3.1.3.48]
  RGMA (102884877): repulsive guidance molecule A [K23096]
  NEO1 (102893782): neogenin [K06766]
  MYL5 (102880875): myosin light chain 5 [K12753]
  MYL9 (102886777): myosin regulatory light polypeptide 9 [K12755]
  102885115: myosin regulatory light chain 12B [K12757]
  102884859: myosin regulatory light polypeptide 9 [K12757]
  ARHGEF12 (102879072): rho guanine nucleotide exchange factor 12 [K07532]
  LRIG2 (102882497): leucine-rich repeats and immunoglobulin-like domains protein 2 isoform X1 [K24609]
  EFNA4 (102892637): ephrin-A4 [K05462]
  EFNA1 (102892139): ephrin-A1 [K05462]
  EFNA3 (102892391): ephrin-A3 isoform X1 [K05462]
  EFNA5 (102898679): ephrin-A5 isoform X1 [K05462]
  EFNB1 (102883806): ephrin-B1 [K05463]
  EFNB3 (102890112): ephrin-B3 precursor [K05463]
  EFNB2 (102889394): ephrin-B2 [K05463]
  EPHA1 (102896431): ephrin type-A receptor 1 isoform X1 [K05102; EC 2.7.10.1]
  EPHA2 (102898437): ephrin type-A receptor 2 [K05103; EC 2.7.10.1]
  EPHA3 (102882285): ephrin type-A receptor 3 isoform X1 [K05104; EC 2.7.10.1]
  EPHA4 (102895989): ephrin type-A receptor 4 isoform X2 [K05105; EC 2.7.10.1]
  EPHA6 (102880628): LOW QUALITY PROTEIN: ephrin type-A receptor 6 [K05107; EC 2.7.10.1]
  EPHA7 (102881525): ephrin type-A receptor 7 isoform X1 [K05108; EC 2.7.10.1]
  EPHA8 (102887638): ephrin type-A receptor 8 [K05109; EC 2.7.10.1]
  EPHB1 (102884896): ephrin type-B receptor 1 [K05110; EC 2.7.10.1]
  EPHB2 (102886872): ephrin type-B receptor 2 isoform X4 [K05111; EC 2.7.10.1]
  EPHB3 (102879307): ephrin type-B receptor 3 isoform X1 [K05112; EC 2.7.10.1]
  EPHB4 (102882917): ephrin type-B receptor 4 [K05113; EC 2.7.10.1]
  EPHB6 (102897025): ephrin type-B receptor 6 [K05114; EC 2.7.10.1]
  ABL1 (102895947): tyrosine-protein kinase ABL1 [K06619; EC 2.7.10.2]
  ENAH (102884415): protein enabled homolog isoform X6 [K05746]
  RASA1 (102883307): ras GTPase-activating protein 1 [K04352]
  NGEF (102883030): ephexin-1 [K07525]
  HRAS (102896270): GTPase HRas isoform X3 [K02833]
  KRAS (102895590): GTPase KRas isoform X1 [K07827]
  NRAS (102885950): GTPase NRas isoform X2 [K07828]
  MAPK1 (102895390): mitogen-activated protein kinase 1 [K04371; EC 2.7.11.24]
  MAPK3 (102885749): mitogen-activated protein kinase 3 [K04371; EC 2.7.11.24]
  NCK2 (102887531): cytoplasmic protein NCK2 [K19862]
  CXCL12 (102881363): stromal cell-derived factor 1 isoform X1 [K10031]
  CXCR4 (102888277): C-X-C chemokine receptor type 4 [K04189]
  GNAI3 (102892785): guanine nucleotide-binding protein G(k) subunit alpha [K04630]
  GNAI1 (102885642): guanine nucleotide-binding protein G(i) subunit alpha-1 [K04630]
  GNAI2 (102898665): guanine nucleotide-binding protein G(i) subunit alpha-2 [K04630]
  SLIT1 (102896848): slit homolog 1 protein [K06838]
  SLIT2 (102888760): slit homolog 2 protein isoform X1 [K06839]
  SLIT3 (102893132): slit homolog 3 protein isoform X1 [K06850]
  ROBO1 (102878799): roundabout homolog 1 isoform X1 [K06753]
  ROBO2 (102877964): roundabout homolog 2 isoform X3 [K06754]
  ROBO3 (102897197): roundabout homolog 3 [K06755]
  SRGAP2 (102889024): SLIT-ROBO Rho GTPase-activating protein 2 isoform X2 [K07526]
  SRGAP1 (102878117): SLIT-ROBO Rho GTPase-activating protein 1 isoform X1 [K07526]
  SRGAP3 (102890092): LOW QUALITY PROTEIN: SLIT-ROBO Rho GTPase-activating protein 3 [K07526]
  SEMA3F (102897912): semaphorin-3F isoform X1 [K06840]
  SEMA3B (102898916): semaphorin-3B isoform X1 [K06840]
  SEMA3D (102882448): semaphorin-3D [K06840]
  SEMA3A (102882949): semaphorin-3A [K06840]
  SEMA3E (102883196): semaphorin-3E [K06840]
  SEMA3G (102897780): semaphorin-3G [K06840]
  SEMA3C (102888552): semaphorin-3C isoform X2 [K06840]
  PLXNA1 (102894392): plexin-A1 [K06820]
  PLXNA4 (102886400): plexin-A4 isoform X1 [K06820]
  PLXNA2 (102881627): plexin-A2 [K06820]
  PLXNA3 (102895156): plexin-A3 [K06820]
  NRP1 (102894991): neuropilin-1 isoform X2 [K06724]
  L1CAM (102887759): neural cell adhesion molecule L1 isoform X2 [K06550]
  LIMK1 (102890594): LIM domain kinase 1 isoform X1 [K05743; EC 2.7.11.1]
  LIMK2 (102896062): LIM domain kinase 2 isoform X3 [K05744; EC 2.7.11.1]
  CFL1 (102886318): cofilin-1 [K05765]
  CFL2 (102893502): cofilin-2 [K05765]
  RHOD (102897028): rho-related GTP-binding protein RhoD [K07530]
  RND1 (102889501): rho-related GTP-binding protein Rho6 [K07531]
  FES (102886706): tyrosine-protein kinase Fes/Fps isoform X1 [K07527; EC 2.7.10.2]
  DPYSL5 (102892173): dihydropyrimidinase-related protein 5 [K07529]
  DPYSL2 (102883742): dihydropyrimidinase-related protein 2 isoform X2 [K07528]
  CDK5 (102879023): cyclin-dependent-like kinase 5 isoform X1 [K02090; EC 2.7.11.22]
  GSK3B (102882441): glycogen synthase kinase-3 beta isoform X4 [K03083; EC 2.7.11.26]
  SEMA4B (102883351): semaphorin-4B [K06521]
  SEMA4G (102896757): semaphorin-4G isoform X2 [K06521]
  SEMA4A (102884545): semaphorin-4A [K06521]
  SEMA4C (102897020): semaphorin-4C [K06521]
  SEMA4D (102878444): semaphorin-4D [K06521]
  SEMA4F (102892226): semaphorin-4F isoform X4 [K06521]
  SEMA5A (102885760): LOW QUALITY PROTEIN: semaphorin-5A [K06841]
  SEMA5B (102897249): semaphorin-5B [K06841]
  SEMA6D (102891556): semaphorin-6D [K06842]
  SEMA6C (102891401): semaphorin-6C isoform X1 [K06842]
  SEMA6B (102895195): semaphorin-6B [K06842]
  SEMA6A (102885833): semaphorin-6A isoform X1 [K06842]
  PLXNB1 (102882459): plexin-B1 isoform X2 [K06821]
  PLXNB3 (102893423): plexin-B3 [K06821]
  PLXNB2 (102888353): plexin-B2 [K06821]
  MET (102885990): hepatocyte growth factor receptor isoform X1 [K05099; EC 2.7.10.1]
  RAF1 (102893439): RAF proto-oncogene serine/threonine-protein kinase isoform X1 [K04366; EC 2.7.11.1]
  RRAS (102881941): ras-related protein R-Ras [K07829]
  SEMA7A (102893040): semaphorin-7A [K06529]
  PLXNC1 (102882357): plexin-C1 [K06572]
  ITGB1 (102886785): integrin beta-1 [K05719]
  SHH (102882514): sonic hedgehog protein [K11988]
  PTCH1 (102884350): LOW QUALITY PROTEIN: protein patched homolog 1 [K06225]
  SMO (102892668): smoothened homolog [K06226]
  PRKCA (102887078): protein kinase C alpha type [K02677; EC 2.7.11.13]
  ILK (102887513): integrin-linked protein kinase isoform X1 [K06272; EC 2.7.11.1]
  BOC (102887800): brother of CDO [K20020]
  WNT5A (102890342): protein Wnt-5a isoform X5 [K00444]
  WNT5B (102881682): protein Wnt-5b isoform X2 [K00444]
  FZD3 (102890038): frizzled-3 isoform X1 [K02329]
  RYK (102882125): tyrosine-protein kinase RYK isoform X1 [K05128; EC 2.7.10.1]
  CAMK2B (102888982): calcium/calmodulin-dependent protein kinase type II subunit beta [K04515; EC 2.7.11.17]
  CAMK2A (102888385): calcium/calmodulin-dependent protein kinase type II subunit alpha isoform X1 [K04515; EC 2.7.11.17]
  CAMK2D (102880869): calcium/calmodulin-dependent protein kinase type II subunit delta [K04515; EC 2.7.11.17]
  CAMK2G (102896030): calcium/calmodulin-dependent protein kinase type II subunit gamma [K04515; EC 2.7.11.17]
  WNT4 (102888866): protein Wnt-4 [K00408]
  PIK3CA (102889227): phosphatidylinositol 4,5-bisphosphate 3-kinase catalytic subunit alpha isoform [K00922; EC 2.7.1.153]
  PIK3CB (102880320): phosphatidylinositol 4,5-bisphosphate 3-kinase catalytic subunit beta isoform [K00922; EC 2.7.1.153]
  PIK3CD (102889576): LOW QUALITY PROTEIN: phosphatidylinositol 4,5-bisphosphate 3-kinase catalytic subunit delta isoform [K00922; EC 2.7.1.153]
  PIK3R1 (102879163): phosphatidylinositol 3-kinase regulatory subunit alpha isoform X1 [K02649]
  102891637: phosphoinositide-3-kinase regulatory subunit alpha/beta/delta [K02649]
  PIK3R2 (102879453): phosphatidylinositol 3-kinase regulatory subunit beta [K02649]
  PDPK1 (102896950): 3-phosphoinositide-dependent protein kinase 1 [K06276; EC 2.7.11.1]
  PARD3 (102898497): partitioning defective 3 homolog [K04237]
  PRKCZ (102892135): protein kinase C zeta type [K18952; EC 2.7.11.13]
  PARD6B (102897129): partitioning defective 6 homolog beta [K06093]
  PARD6A (102878224): partitioning defective 6 homolog alpha isoform X3 [K06093]
  SSH3 (102893243): protein phosphatase Slingshot homolog 3 isoform X2 [K05766; EC 3.1.3.16, 3.1.3.48]
  SSH2 (102879806): protein phosphatase Slingshot homolog 2 isoform X1 [K05766; EC 3.1.3.16, 3.1.3.48]
  SSH1 (102893197): protein phosphatase Slingshot homolog 1 [K05766; EC 3.1.3.16, 3.1.3.48]
  BMP7 (102881155): bone morphogenetic protein 7 isoform X1 [K16621]
  GDF7 (102880079): growth/differentiation factor 7 [K20013]
  BMPR2 (102882003): bone morphogenetic protein receptor type-2 [K04671; EC 2.7.11.30]
  BMPR1B (102896177): bone morphogenetic protein receptor type-1B isoform X2 [K13578; EC 2.7.11.30]

## Compounds on the reference map, across all species
Calcium cation

## Related pathways
  MAPK signaling pathway; Cytokine-cytokine receptor interaction; Wnt signaling pathway; Regulation of actin cytoskeleton
